# Fatty acid degradation - Streptomyces scabiei
KEGG pathway scb00071
Organism: Streptomyces scabiei (Prokaryotes > Bacteria > Actinomycetota > Streptomyces)
Genes are placed on KEGG's reference pathway by orthology. The organism may not use every step.
Class: Metabolism > Lipid metabolism

## beta-Oxidation (module M00087, complete in this genome)
1. Palmitoyl-CoA => trans-Hexadec-2-enoyl-CoA. Palmitoyl-CoA + FAD <=> trans-Hexadec-2-enoyl-CoA + FADH2 (R01279, EC 1.3.8.7, 1.3.8.8). Catalysed by acyl-CoA dehydrogenase: SCAB_72831; long-chain-acyl-CoA dehydrogenase: fadE7 (SCAB_58051).
2. trans-Hexadec-2-enoyl-CoA <=> (S)-3-Hydroxyhexadecanoyl-CoA. (S)-3-Hydroxyhexadecanoyl-CoA <=> trans-Hexadec-2-enoyl-CoA + H2O (R04738, EC 4.2.1.17). Catalysed by enoyl-CoA hydratase: SCAB_27801; 3-hydroxyacyl-CoA dehydrogenase / enoyl-CoA hydratase / 3-hydroxybutyryl-CoA epimerase: fadB1 (SCAB_13351).
3. (S)-3-Hydroxyhexadecanoyl-CoA <=> 3-Oxopalmitoyl-CoA. (S)-3-Hydroxyhexadecanoyl-CoA + NAD+ <=> 3-Oxopalmitoyl-CoA + NADH + H+ (R04737, EC 1.1.1.35). Catalysed by 3-hydroxyacyl-CoA dehydrogenase / enoyl-CoA hydratase / 3-hydroxybutyryl-CoA epimerase: fadB1.
4. 3-Oxopalmitoyl-CoA <=> Tetradecanoyl-CoA + Acetyl-CoA. Tetradecanoyl-CoA + Acetyl-CoA <=> CoA + 3-Oxopalmitoyl-CoA (R03991, EC 2.3.1.16). Catalysed by acetyl-CoA acyltransferase: SCAB_20951, SCAB_89451.
5. Tetradecanoyl-CoA => trans-Tetradec-2-enoyl-CoA. Tetradecanoyl-CoA + FAD <=> trans-Tetradec-2-enoyl-CoA + FADH2 (R03990, EC 1.3.8.7, 1.3.8.8). Catalysed by acyl-CoA dehydrogenase: SCAB_72831; long-chain-acyl-CoA dehydrogenase: fadE7.
6. trans-Tetradec-2-enoyl-CoA <=> (S)-3-Hydroxytetradecanoyl-CoA. (S)-3-Hydroxytetradecanoyl-CoA <=> trans-Tetradec-2-enoyl-CoA + H2O (R04740, EC 4.2.1.17). Catalysed by enoyl-CoA hydratase: SCAB_27801; 3-hydroxyacyl-CoA dehydrogenase / enoyl-CoA hydratase / 3-hydroxybutyryl-CoA epimerase: fadB1.
7. (S)-3-Hydroxytetradecanoyl-CoA <=> 3-Oxotetradecanoyl-CoA. (S)-3-Hydroxytetradecanoyl-CoA + NAD+ <=> 3-Oxotetradecanoyl-CoA + NADH (R04739, EC 1.1.1.35). Catalysed by 3-hydroxyacyl-CoA dehydrogenase / enoyl-CoA hydratase / 3-hydroxybutyryl-CoA epimerase: fadB1.
8. 3-Oxotetradecanoyl-CoA <=> Lauroyl-CoA + Acetyl-CoA. Lauroyl-CoA + Acetyl-CoA <=> CoA + 3-Oxotetradecanoyl-CoA (R03858, EC 2.3.1.16). Catalysed by acetyl-CoA acyltransferase: SCAB_20951, SCAB_89451.
9. Lauroyl-CoA => 2-trans-Dodecenoyl-CoA. Lauroyl-CoA + FAD <=> 2-trans-Dodecenoyl-CoA + FADH2 (R03857, EC 1.3.8.7, 1.3.8.8). Catalysed by acyl-CoA dehydrogenase: SCAB_72831; long-chain-acyl-CoA dehydrogenase: fadE7.
10. 2-trans-Dodecenoyl-CoA <=> (S)-3-Hydroxydodecanoyl-CoA. (S)-3-Hydroxydodecanoyl-CoA <=> 2-trans-Dodecenoyl-CoA + H2O (R04170, EC 4.2.1.17). Catalysed by enoyl-CoA hydratase: SCAB_27801; 3-hydroxyacyl-CoA dehydrogenase / enoyl-CoA hydratase / 3-hydroxybutyryl-CoA epimerase: fadB1.
11. (S)-3-Hydroxydodecanoyl-CoA <=> 3-Oxododecanoyl-CoA. (S)-3-Hydroxydodecanoyl-CoA + NAD+ <=> 3-Oxododecanoyl-CoA + NADH + H+ (R04741, EC 1.1.1.35). Catalysed by 3-hydroxyacyl-CoA dehydrogenase / enoyl-CoA hydratase / 3-hydroxybutyryl-CoA epimerase: fadB1.
12. 3-Oxododecanoyl-CoA <=> Decanoyl-CoA + Acetyl-CoA. Decanoyl-CoA + Acetyl-CoA <=> CoA + 3-Oxododecanoyl-CoA (R04742, EC 2.3.1.16). Catalysed by acetyl-CoA acyltransferase: SCAB_20951, SCAB_89451.
13. Decanoyl-CoA => trans-Dec-2-enoyl-CoA. Decanoyl-CoA + FAD <=> trans-Dec-2-enoyl-CoA + FADH2 (R04754, EC 1.3.8.7, 1.3.8.8). Catalysed by acyl-CoA dehydrogenase: SCAB_72831; long-chain-acyl-CoA dehydrogenase: fadE7.
14. trans-Dec-2-enoyl-CoA <=> (S)-Hydroxydecanoyl-CoA. (S)-Hydroxydecanoyl-CoA <=> trans-Dec-2-enoyl-CoA + H2O (R04744, EC 4.2.1.17). Catalysed by enoyl-CoA hydratase: SCAB_27801; 3-hydroxyacyl-CoA dehydrogenase / enoyl-CoA hydratase / 3-hydroxybutyryl-CoA epimerase: fadB1.
15. (S)-Hydroxydecanoyl-CoA <=> 3-Oxodecanoyl-CoA. Reaction R04743. No gene is listed for this step.
16. 3-Oxodecanoyl-CoA <=> Octanoyl-CoA + Acetyl-CoA. Octanoyl-CoA + Acetyl-CoA <=> CoA + 3-Oxodecanoyl-CoA (R03778, EC 2.3.1.16). Catalysed by acetyl-CoA acyltransferase: SCAB_20951, SCAB_89451.
17. Octanoyl-CoA => trans-Oct-2-enoyl-CoA. Octanoyl-CoA + FAD <=> trans-Oct-2-enoyl-CoA + FADH2 (R03777, EC 1.3.8.7, 1.3.8.8). Catalysed by acyl-CoA dehydrogenase: SCAB_72831; long-chain-acyl-CoA dehydrogenase: fadE7.
18. trans-Oct-2-enoyl-CoA <=> (S)-3-Hydroxyoctanoyl-CoA. (S)-3-Hydroxyoctanoyl-CoA <=> trans-Oct-2-enoyl-CoA + H2O (R04746, EC 4.2.1.17). Catalysed by enoyl-CoA hydratase: SCAB_27801; 3-hydroxyacyl-CoA dehydrogenase / enoyl-CoA hydratase / 3-hydroxybutyryl-CoA epimerase: fadB1.
19. (S)-3-Hydroxyoctanoyl-CoA <=> 3-Oxooctanoyl-CoA. (S)-3-Hydroxyoctanoyl-CoA + NAD+ <=> 3-Oxooctanoyl-CoA + NADH + H+ (R04745, EC 1.1.1.35). Catalysed by 3-hydroxyacyl-CoA dehydrogenase / enoyl-CoA hydratase / 3-hydroxybutyryl-CoA epimerase: fadB1.
20. 3-Oxooctanoyl-CoA <=> Hexanoyl-CoA + Acetyl-CoA. Hexanoyl-CoA + Acetyl-CoA <=> CoA + 3-Oxooctanoyl-CoA (R04747, EC 2.3.1.16). Catalysed by acetyl-CoA acyltransferase: SCAB_20951, SCAB_89451.
21. Hexanoyl-CoA => trans-Hex-2-enoyl-CoA. Hexanoyl-CoA + FAD <=> trans-Hex-2-enoyl-CoA + FADH2 (R04751, EC 1.3.8.7, 1.3.8.8). Catalysed by acyl-CoA dehydrogenase: SCAB_72831; long-chain-acyl-CoA dehydrogenase: fadE7.
22. trans-Hex-2-enoyl-CoA <=> (S)-Hydroxyhexanoyl-CoA. (S)-Hydroxyhexanoyl-CoA <=> trans-Hex-2-enoyl-CoA + H2O (R04749, EC 4.2.1.17). Catalysed by enoyl-CoA hydratase: SCAB_27801; 3-hydroxyacyl-CoA dehydrogenase / enoyl-CoA hydratase / 3-hydroxybutyryl-CoA epimerase: fadB1.
23. (S)-Hydroxyhexanoyl-CoA <=> 3-Oxohexanoyl-CoA. (S)-Hydroxyhexanoyl-CoA + NAD+ <=> 3-Oxohexanoyl-CoA + NADH + H+ (R04748, EC 1.1.1.35). Catalysed by 3-hydroxyacyl-CoA dehydrogenase / enoyl-CoA hydratase / 3-hydroxybutyryl-CoA epimerase: fadB1.
24. 3-Oxohexanoyl-CoA <=> Butanoyl-CoA + Acetyl-CoA. Acetyl-CoA + Butanoyl-CoA <=> CoA + 3-Oxohexanoyl-CoA (R01177, EC 2.3.1.16, 2.3.1.9). Catalysed by acetyl-CoA C-acetyltransferase: fadA2 (SCAB_54571), ltp3 (SCAB_84931), SCAB_68691, fadA4 (SCAB_13361), SCAB_65321, fadA (SCAB_28481); acetyl-CoA acyltransferase: SCAB_20951, SCAB_89451.
25. Butanoyl-CoA => Crotonoyl-CoA. Butanoyl-CoA + FAD <=> FADH2 + Crotonoyl-CoA (R01175, EC 1.3.8.7). Catalysed by acyl-CoA dehydrogenase: SCAB_72831.
26. Crotonoyl-CoA <=> (S)-3-Hydroxybutanoyl-CoA. (S)-3-Hydroxybutanoyl-CoA <=> Crotonoyl-CoA + H2O (R03026, EC 4.2.1.17). Catalysed by enoyl-CoA hydratase: SCAB_27801; 3-hydroxyacyl-CoA dehydrogenase / enoyl-CoA hydratase / 3-hydroxybutyryl-CoA epimerase: fadB1.
27. (S)-3-Hydroxybutanoyl-CoA <=> Acetoacetyl-CoA. (S)-3-Hydroxybutanoyl-CoA + NAD+ <=> Acetoacetyl-CoA + NADH + H+ (R01975, EC 1.1.1.35). Catalysed by 3-hydroxyacyl-CoA dehydrogenase / enoyl-CoA hydratase / 3-hydroxybutyryl-CoA epimerase: fadB1.
28. Acetoacetyl-CoA <=> Acetyl-CoA. 2 Acetyl-CoA <=> CoA + Acetoacetyl-CoA (R00238, EC 2.3.1.16, 2.3.1.9). Catalysed by acetyl-CoA C-acetyltransferase: fadA2, ltp3, SCAB_68691, fadA4, SCAB_65321, fadA; acetyl-CoA acyltransferase: SCAB_20951, SCAB_89451.

## Further reactions
Hexadecanoic acid <=> Palmitoyl-CoA. ATP + Hexadecanoic acid + CoA <=> AMP + Palmitoyl-CoA + Diphosphate (R01280, EC 6.2.1.3). Catalysed by long-chain-fatty-acid---CoA ligase: fadD1 (SCAB_22801), SCAB_61471, SCAB_67501, SCAB_16941, fadD4 (SCAB_84841), SCAB_7961, SCAB_38281, SCAB_58981, SCAB_79671.
(S)-3-Hydroxybutanoyl-CoA <=> (R)-3-Hydroxybutanoyl-CoA (R03276, EC 5.1.2.3). Catalysed by 3-hydroxyacyl-CoA dehydrogenase / enoyl-CoA hydratase / 3-hydroxybutyryl-CoA epimerase: fadB1.
Glutaryl-CoA => Crotonoyl-CoA. Glutaryl-CoA + FAD <=> FADH2 + Crotonoyl-CoA + CO2 (R02487, EC 1.3.8.6). Catalysed by glutaryl-CoA dehydrogenase: SCAB_72171.
Primary alcohol <=> Aldehyde. Primary alcohol + NAD+ <=> Aldehyde + NADH + H+ (R00623, EC 1.1.1.1). Catalysed by S-(hydroxymethyl)glutathione dehydrogenase / alcohol dehydrogenase: SCAB_65591, SCAB_72641, SCAB_13971; alcohol dehydrogenase, propanol-preferring: SCAB_10681.
Aldehyde <=> Fatty acid. Aldehyde + NAD+ + H2O <=> Fatty acid + NADH + H+ (R00631, EC 1.2.1.3). Catalysed by aldehyde dehydrogenase (NAD+): SCAB_39931, SCAB_72631, SCAB_34751, SCAB_65401, SCAB_81101.
Fatty acid => alpha-Hydroxy fatty acid. [Reduced NADPH---hemoprotein reductase] + Fatty acid + Oxygen <=> alpha-Hydroxy fatty acid + [Oxidized NADPH---hemoprotein reductase] + H2O (R04121, EC 1.14.14.1). Catalysed by cytochrome P450 / NADPH-cytochrome P450 reductase: SCAB_5931.
Oxidized rubredoxin => Reduced rubredoxin. 2 Reduced rubredoxin + NAD+ + H+ <=> 2 Oxidized rubredoxin + NADH (R02000, EC 1.18.1.3). Catalysed by 3-phenylpropionate/trans-cinnamate dioxygenase ferredoxin reductase component: SCAB_9681, SCAB_6861, SCAB_62481, SCAB_67761, SCAB_90321, SCAB_90721.

## Modules complete in this genome
beta-Oxidation, acyl-CoA synthesis (M00086)
beta-Oxidation (M00087)
